GDP-alpha-D-mannose biosynthesis in Trachymyrmex cornetzi

Class: Nucleotide-sugar biosynthesis. Proteins placed by automatic annotation (unreviewed entries).

Sub-pathway: alpha-D-mannose 1-phosphate from D-fructose 6-phosphate
Step 1 of 2: mannose-6-phosphate isomerase (EC 5.3.1.8). Genes: ALC57_07519 (A0A195E4Y5)
  D-mannose 6-phosphate = D-fructose 6-phosphate [RHEA:12356]
Step 2 of 2: phosphomannomutase (EC 5.4.2.8). Genes: ALC57_17763 (A0A195DCD2)
  alpha-D-mannose 1-phosphate = D-mannose 6-phosphate [RHEA:11140]

Not placed at a step:
Other members. Genes: ALC57_18978 (A0A195D813)
